A KEGG organism pathway
Organism: Borrelia recurrentis (Prokaryotes > Bacteria > Spirochaetota > Borrelia)
The steps and any description are KEGG's general ones. This genome's genes are matched to them by orthology.

## Reactions
  L-Tyrosine => L-Tyrosyl-tRNA(Tyr). ATP + L-Tyrosine + tRNA(Tyr) <=> AMP + Diphosphate + L-Tyrosyl-tRNA(Tyr) (R02918, EC 6.1.1.1). Catalysed by tyrosyl-tRNA synthetase: tyrS (BRE_369).
  L-Alanine => L-Alanyl-tRNA. ATP + L-Alanine + tRNA(Ala) <=> AMP + Diphosphate + L-Alanyl-tRNA (R03038, EC 6.1.1.7). Catalysed by alanyl-tRNA synthetase: alaS (BRE_220).
  L-Arginine => L-Arginyl-tRNA(Arg). ATP + L-Arginine + tRNA(Arg) <=> AMP + Diphosphate + L-Arginyl-tRNA(Arg) (R03646, EC 6.1.1.19). Catalysed by arginyl-tRNA synthetase: argS (BRE_598).
  L-Asparagine => L-Asparaginyl-tRNA(Asn). ATP + L-Asparagine + tRNA(Asn) <=> AMP + Diphosphate + L-Asparaginyl-tRNA(Asn) (R03648, EC 6.1.1.22). Catalysed by asparaginyl-tRNA synthetase: asnS (BRE_103).
  L-Asparaginyl-tRNA(Asn) => L-Aspartyl-tRNA(Asn). L-Asparaginyl-tRNA(Asn) + L-Glutamate + Orthophosphate + ADP <=> L-Aspartyl-tRNA(Asn) + L-Glutamine + ATP + H2O (R04212, EC 6.3.5.6). Catalysed by aspartyl-tRNA(Asn)/glutamyl-tRNA(Gln) amidotransferase subunit A: gatA (BRE_345); aspartyl-tRNA(Asn)/glutamyl-tRNA(Gln) amidotransferase subunit B: gatB (BRE_344); aspartyl-tRNA(Asn)/glutamyl-tRNA(Gln) amidotransferase subunit C: gatC (BRE_346).
  L-Cysteine => L-Cysteinyl-tRNA(Cys). ATP + L-Cysteine + tRNA(Cys) <=> AMP + Diphosphate + L-Cysteinyl-tRNA(Cys) (R03650, EC 6.1.1.16). Catalysed by cysteinyl-tRNA synthetase: cysS (BRE_603).
  Glutaminyl-tRNA => L-Glutamyl-tRNA(Gln). Glutaminyl-tRNA + L-Glutamate + Orthophosphate + ADP <=> L-Glutamyl-tRNA(Gln) + L-Glutamine + ATP + H2O (R03905, EC 6.3.5.7). Catalysed by aspartyl-tRNA(Asn)/glutamyl-tRNA(Gln) amidotransferase subunit A: gatA; aspartyl-tRNA(Asn)/glutamyl-tRNA(Gln) amidotransferase subunit B: gatB; aspartyl-tRNA(Asn)/glutamyl-tRNA(Gln) amidotransferase subunit C: gatC.
  Glycine => Glycyl-tRNA(Gly). ATP + Glycine + tRNA(Gly) <=> AMP + Diphosphate + Glycyl-tRNA(Gly) (R03654, EC 6.1.1.14). Catalysed by glycyl-tRNA synthetase: glyS (BRE_370).
  L-Histidine => L-Histidyl-tRNA(His). ATP + L-Histidine + tRNA(His) <=> AMP + Diphosphate + L-Histidyl-tRNA(His) (R03655, EC 6.1.1.21). Catalysed by histidyl-tRNA synthetase: hisS (BRE_138).
  L-Isoleucine => L-Isoleucyl-tRNA(Ile). ATP + L-Isoleucine + tRNA(Ile) <=> AMP + Diphosphate + L-Isoleucyl-tRNA(Ile) (R03656, EC 6.1.1.5). Catalysed by isoleucyl-tRNA synthetase: ileS (BRE_844).
  L-Leucine => L-Leucyl-tRNA. ATP + L-Leucine + tRNA(Leu) <=> AMP + Diphosphate + L-Leucyl-tRNA (R03657, EC 6.1.1.4). Catalysed by leucyl-tRNA synthetase: leuS (BRE_252).
  L-Lysine => L-Lysyl-tRNA. ATP + L-Lysine + tRNA(Lys) <=> AMP + Diphosphate + L-Lysyl-tRNA (R03658, EC 6.1.1.6). Catalysed by lysyl-tRNA synthetase, class I: lysS (BRE_665).
  L-Methionine => L-Methionyl-tRNA. ATP + L-Methionine + tRNA(Met) <=> AMP + Diphosphate + L-Methionyl-tRNA (R03659, EC 6.1.1.10). Catalysed by methionyl-tRNA synthetase: metG (BRE_592).
  L-Methionyl-tRNA + 10-Formyltetrahydrofolate <=> Tetrahydrofolate + N-Formylmethionyl-tRNA (R03940, EC 2.1.2.9). Catalysed by methionyl-tRNA formyltransferase: fmt (BRE_67).
  L-Phenylalanine => L-Phenylalanyl-tRNA(Phe). ATP + L-Phenylalanine + tRNA(Phe) <=> AMP + Diphosphate + L-Phenylalanyl-tRNA(Phe) (R03660, EC 6.1.1.20). Catalysed by phenylalanyl-tRNA synthetase alpha chain: pheS (BRE_518); phenylalanyl-tRNA synthetase beta chain: pheT (BRE_519).
  L-Proline => L-Prolyl-tRNA(Pro). ATP + L-Proline + tRNA(Pro) <=> AMP + Diphosphate + L-Prolyl-tRNA(Pro) (R03661, EC 6.1.1.15). Catalysed by prolyl-tRNA synthetase: proS (BRE_402).
  L-Serine => L-Seryl-tRNA(Ser). ATP + L-Serine + tRNA(Ser) <=> AMP + Diphosphate + L-Seryl-tRNA(Ser) (R03662, EC 6.1.1.11). Catalysed by seryl-tRNA synthetase: serS (BRE_225).
  L-Threonine => L-Threonyl-tRNA(Thr). ATP + L-Threonine + tRNA(Thr) <=> AMP + Diphosphate + L-Threonyl-tRNA(Thr) (R03663, EC 6.1.1.3). Catalysed by threonyl-tRNA synthetase: thrZ (BRE_726).
  L-Tryptophan => L-Tryptophanyl-tRNA(Trp). ATP + L-Tryptophan + tRNA(Trp) <=> AMP + Diphosphate + L-Tryptophanyl-tRNA(Trp) (R03664, EC 6.1.1.2). Catalysed by tryptophanyl-tRNA synthetase: trsA (BRE_10).
  L-Valine => L-Valyl-tRNA(Val). ATP + L-Valine + tRNA(Val) <=> AMP + Diphosphate + L-Valyl-tRNA(Val) (R03665, EC 6.1.1.9). Catalysed by valyl-tRNA synthetase: valS (BRE_745).
  L-Aspartate => L-Aspartyl-tRNA(Asp). tRNA(Asp) + L-Aspartate + ATP <=> L-Aspartyl-tRNA(Asp) + Diphosphate + AMP (R05577, EC 6.1.1.12). Catalysed by aspartyl-tRNA synthetase: aspS (BRE_448).
  L-Glutamate => L-Glutamyl-tRNA(Glu). tRNA(Glu) + L-Glutamate + ATP <=> L-Glutamyl-tRNA(Glu) + Diphosphate + AMP (R05578, EC 6.1.1.17). Catalysed by glutamyl-tRNA synthetase: gltX (BRE_371).
  L-Serine => L-Seryl-tRNA(Sec). ATP + L-Serine + tRNA(Sec) <=> AMP + Diphosphate + L-Seryl-tRNA(Sec) (R08218, EC 6.1.1.11). Catalysed by seryl-tRNA synthetase: serS.

## Other genes on the map
  BRE_427: tRNA-Ala [K14218]
  BRE_464: tRNA-Arg [K14219]
  BRE_613: tRNA-Arg [K14219]
  BRE_752: tRNA-Arg [K14219]
  BRE_633: tRNA-Asn [K14220]
  BRE_638: tRNA-Asp [K14221]
  BRE_199: tRNA-Cys [K14222]
  BRE_794: tRNA-Gln [K14223]
  BRE_538: tRNA-Glu [K14224]
  BRE_51: tRNA-Gly [K14225]
  BRE_615: tRNA-Gly [K14225]
  BRE_612: tRNA-His [K14226]
  BRE_426: tRNA-Ile [K14227]
  BRE_766: tRNA-Leu [K14228]
  BRE_577: tRNA-Leu [K14228]
  BRE_251: tRNA-Leu [K14228]
  BRE_614: tRNA-Leu [K14228]
  BRE_539: tRNA-Lys [K14229]
  BRE_540: tRNA-Lys [K14229]
  BRE_212: tRNA-Met [K14230]
  BRE_621: tRNA-Met [K14230]
  BRE_627: tRNA-Met [K14230]
  BRE_203: tRNA-Phe [K14231]
  BRE_751: tRNA-Pro [K14232]
  BRE_461: tRNA-Ser [K14233]
  BRE_462: tRNA-Ser [K14233]
  BRE_465: tRNA-Ser [K14233]
  BRE_396: tRNA-Thr [K14234]
  BRE_714: tRNA-Thr [K14234]
  BRE_394: tRNA-Trp [K14235]
  BRE_715: tRNA-Tyr [K14236]
  BRE_695: tRNA-Val [K14237]

Name of this pathway: Aminoacyl-tRNA biosynthesis - Borrelia recurrentis
KEGG pathway bre00970
Class: Genetic Information Processing > Translation
